Organism: Actinomadura latina. Proteins placed by automatic annotation (unreviewed entries).

Member: aconitate hydratase (EC 4.2.1.3). Genes: acnA (HGB48_11510, A0A846YVE0)
  citrate = D-threo-isocitrate [RHEA:10336]
Member: 3-isopropylmalate dehydratase (EC 4.2.1.33). Genes: leuC (HGB48_13965, A0A846Z2A0)
  (2R,3S)-3-isopropylmalate = (2S)-2-isopropylmalate [RHEA:32287]

Pathway: propanoate degradation (organic acid metabolism) in Actinomadura latina.
